# Novobiocin biosynthesis - Thermoclostridium stercorarium subsp. stercorarium DSM 8532
KEGG pathway css00401
Organism: Thermoclostridium stercorarium subsp. stercorarium DSM 8532 (Prokaryotes > Bacteria > Clostridia > Thermoclostridium)
Genes are placed on KEGG's reference pathway by orthology. The organism may not use every step.
Class: Metabolism > Biosynthesis of other secondary metabolites

## Reactions
  L-Tyrosine <=> 3-(4-Hydroxyphenyl)pyruvate. L-Tyrosine + 2-Oxoglutarate <=> 3-(4-Hydroxyphenyl)pyruvate + L-Glutamate (R00734, EC 2.6.1.9). Catalysed by histidinol-phosphate aminotransferase: hisC1 (Cst_c02760), hisC2 (Cst_c24810).
  Prephenate => 3-(4-Hydroxyphenyl)pyruvate. Prephenate + NAD+ <=> 3-(4-Hydroxyphenyl)pyruvate + CO2 + NADH + H+ (R01728, EC 1.3.1.12). Catalysed by prephenate dehydrogenase: tyrA (Cst_c23200).

## Compounds on the reference map, across all species
L-Tyrosine; L-Proline; Prephenate; 3-(4-Hydroxyphenyl)pyruvate; Coumermycin A1; Novobiocin; Clorobiocin; 3-Dimethylallyl-4-hydroxyphenylpyruvate; 3-Dimethylallyl-4-hydroxymandelic acid; 3-Dimethylallyl-4-hydroxybenzoate; 3-Dimethylallyl-4-hydroxybenzaldehyde; 3-Dimethylallyl-beta-hydroxy-L-tyrosyl-[pcp]; L-Tyrosyl-[pcp]; beta-Hydroxy-L-tyrosyl-[pcp]; beta-Keto-L-tyrosyl-[pcp]; 2-Hydroxy-beta-keto-L-tyrosyl-[pcp]; 3-Amino-4,7-dihydroxycoumarin; 3-Amino-4,7-dihydroxy-8-chlorocoumarin; L-Prolyl-[pcp]; Chlorobiocic acid; Novclobiocin 105; Novclobiocin 104; Novobiocic acid; Demethyldecarbamoylnovobiocin; Decarbamoylnovobiocin; 3-Methylpyrrole-2,4-dicarboxylic acid; Coumermic acid; Coumermycin D; dTDP-5-dimethyl-L-lyxose; Pyrrole-2-carbonyl-[pcp]; 8-Demethylnovobiocic acid; 5-[[(4,7-Dihydroxy-2-oxo-2H-1-benzopyran-3-yl)amino]carbonyl]-4-methyl-1H-pyrrole-3-carboxylate

## Drugs
  Coumermycin (USAN)

## Related pathways
  Arginine and proline metabolism; Phenylalanine, tyrosine and tryptophan biosynthesis
